Lyases: aTP-independent chelatases (EC 4.98) in the metabolic network bigg_iEK1008 of Mycobacterium tuberculosis (strain ATCC 25618 / H37Rv)

- Ferrochelatase (FCLT): protoporphyrin IX + Fe(2+) => heme b + 2 H(+) [cytoplasm]. Genes: hemZ. EC 4.98.1.1
